Organism: Elaeis guineensis. Proteins placed by automatic annotation (unreviewed entries).

Member: trehalose-phosphatase (EC 3.1.3.12). Genes: LOC105041628 (A0A6I9QXH2), LOC105054029 (A0A6I9RWS2), LOC105056861 (A0A6I9S5N7), LOC105041493 (A0A6J0PGI6)
  alpha,alpha-trehalose 6-phosphate + H2O = alpha,alpha-trehalose + phosphate [RHEA:23420]

Pathway: trehalose biosynthesis (glycan biosynthesis) in Elaeis guineensis.
